Regulon: Cc05_g07590 targets
Species: Coffea canephora
Database: PlantRegMap
Method: promoter scan with the factor's binding motif, no further support

Genes with the motif in their promoter (840):
Cc00_g00260, Cc00_g00750, Cc00_g01120, Cc00_g01780, Cc00_g02290, Cc00_g02330, Cc00_g02390, Cc00_g02430, Cc00_g03030, Cc00_g04040, Cc00_g04440, Cc00_g04570, Cc00_g04990, Cc00_g05900, Cc00_g06400, Cc00_g08000, Cc00_g08900, Cc00_g08950, Cc00_g09290, Cc00_g09300, Cc00_g09390, Cc00_g10200, Cc00_g10260, Cc00_g10470, Cc00_g10820,
Cc00_g10900, Cc00_g10940, Cc00_g10990, Cc00_g12340, Cc00_g13040, Cc00_g13080, Cc00_g13500, Cc00_g14950, Cc00_g15090, Cc00_g15250, Cc00_g15330, Cc00_g15520, Cc00_g15760, Cc00_g15990, Cc00_g16010, Cc00_g16340, Cc00_g16530, Cc00_g16630, Cc00_g17040, Cc00_g17670, Cc00_g17680, Cc00_g18130, Cc00_g18160, Cc00_g18340, Cc00_g18370,
Cc00_g18650, Cc00_g18950, Cc00_g19020, Cc00_g19170, Cc00_g19280, Cc00_g19600, Cc00_g19610, Cc00_g20060, Cc00_g20370, Cc00_g20390, Cc00_g21050, Cc00_g21500, Cc00_g21780, Cc00_g21950, Cc00_g22110, Cc00_g22160, Cc00_g22660, Cc00_g23430, Cc00_g24270, Cc00_g24290, Cc00_g24770, Cc00_g24850, Cc00_g25350, Cc00_g25440, Cc00_g25450,
Cc00_g25580, Cc00_g25650, Cc00_g25730, Cc00_g25910, Cc00_g27110, Cc00_g27790, Cc00_g27820, Cc00_g27990, Cc00_g28270, Cc00_g28410, Cc00_g28710, Cc00_g28870, Cc00_g29170, Cc00_g29540, Cc00_g29750, Cc00_g29910, Cc00_g29950, Cc00_g30810, Cc00_g33450, Cc00_g33480, Cc00_g33640, Cc00_g33800, Cc00_g34230, Cc00_g34690, Cc00_g35330,
Cc01_g00020, Cc01_g00160, Cc01_g00330, Cc01_g01000, Cc01_g01650, Cc01_g01700, Cc01_g01960, Cc01_g02050, Cc01_g02150, Cc01_g03210, Cc01_g03380, Cc01_g03600, Cc01_g03700, Cc01_g03720, Cc01_g03820, Cc01_g03840, Cc01_g03850, Cc01_g04020, Cc01_g04180, Cc01_g04300, Cc01_g04460, Cc01_g04490, Cc01_g06090, Cc01_g06420, Cc01_g06470,
Cc01_g06520, Cc01_g06560, Cc01_g06920, Cc01_g08190, Cc01_g09650, Cc01_g09990, Cc01_g10520, Cc01_g11110, Cc01_g11250, Cc01_g11270, Cc01_g11280, Cc01_g11940, Cc01_g13230, Cc01_g13250, Cc01_g13290, Cc01_g13520, Cc01_g14300, Cc01_g14800, Cc01_g15280, Cc01_g16270, Cc01_g16560, Cc01_g17220, Cc01_g17880, Cc01_g18000, Cc01_g18390,
Cc01_g18900, Cc01_g19360, Cc01_g19380, Cc01_g19650, Cc01_g19810, Cc01_g19890, Cc01_g20360, Cc01_g20420, Cc01_g20670, Cc01_g20870, Cc01_g21100, Cc01_g21290, Cc01_g21380, Cc01_g21490, Cc01_g21590, Cc01_g21610, Cc01_g21660, Cc02_g00150, Cc02_g00210, Cc02_g00310, Cc02_g00510, Cc02_g00650, Cc02_g00800, Cc02_g00860, Cc02_g00970,
Cc02_g01800, Cc02_g01970, Cc02_g02030, Cc02_g02040, Cc02_g02050, Cc02_g02280, Cc02_g02370, Cc02_g03040, Cc02_g03600, Cc02_g03680, Cc02_g04050, Cc02_g04450, Cc02_g04640, Cc02_g04870, Cc02_g05020, Cc02_g05100, Cc02_g05170, Cc02_g05180, Cc02_g05410, Cc02_g05650, Cc02_g06100, Cc02_g06370, Cc02_g06500, Cc02_g06510, Cc02_g06520,
Cc02_g06760, Cc02_g06980, Cc02_g07740, Cc02_g07850, Cc02_g07990, Cc02_g08570, Cc02_g08610, Cc02_g09160, Cc02_g09260, Cc02_g09310, Cc02_g09340, Cc02_g09870, Cc02_g10170, Cc02_g11100, Cc02_g11710, Cc02_g12200, Cc02_g12290, Cc02_g12310, Cc02_g12710, Cc02_g12860, Cc02_g13040, Cc02_g13370, Cc02_g13620, Cc02_g13770, Cc02_g13990,
Cc02_g14030, Cc02_g14070, Cc02_g14080, Cc02_g14310, Cc02_g14980, Cc02_g15110, Cc02_g15860, Cc02_g16810, Cc02_g17000, Cc02_g17490, Cc02_g17510, Cc02_g17590, Cc02_g17660, Cc02_g17680, Cc02_g18550, Cc02_g18830, Cc02_g19020, Cc02_g19030, Cc02_g19040, Cc02_g19050, Cc02_g19060, Cc02_g19250, Cc02_g19540, Cc02_g20140, Cc02_g20670,
Cc02_g20770, Cc02_g20990, Cc02_g21570, Cc02_g21700, Cc02_g21810, Cc02_g21850, Cc02_g21890, Cc02_g22140, Cc02_g22160, Cc02_g22230, Cc02_g22270, Cc02_g22680, Cc02_g22690, Cc02_g22800, Cc02_g22990, Cc02_g23070, Cc02_g23080, Cc02_g23620, Cc02_g24260, Cc02_g24460, Cc02_g24600, Cc02_g24740, Cc02_g24760, Cc02_g25370, Cc02_g26180,
Cc02_g26290, Cc02_g27410, Cc02_g28150, Cc02_g29390, Cc02_g29740, Cc02_g29780, Cc02_g30430, Cc02_g30570, Cc02_g30650, Cc02_g31000, Cc02_g31010, Cc02_g31090, Cc02_g31150, Cc02_g31380, Cc02_g31410, Cc02_g32220, Cc02_g32320, Cc02_g32500, Cc02_g32810, Cc02_g33110, Cc02_g33810, Cc02_g33870, Cc02_g34220, Cc02_g34450, Cc02_g34680,
Cc02_g34780, Cc02_g34900, Cc02_g35130, Cc02_g35300, Cc02_g35520, Cc02_g35860, Cc02_g36050, Cc02_g36680, Cc02_g37020, Cc02_g37520, Cc02_g38210, Cc02_g38480, Cc02_g38840, Cc02_g39030, Cc02_g39070, Cc02_g39390, Cc02_g39780, Cc03_g00060, Cc03_g00320, Cc03_g00330, Cc03_g01200, Cc03_g01380, Cc03_g01430, Cc03_g01480, Cc03_g01570,
Cc03_g01650, Cc03_g02070, Cc03_g02830, Cc03_g04640, Cc03_g04780, Cc03_g05250, Cc03_g05790, Cc03_g06580, Cc03_g07480, Cc03_g07660, Cc03_g08030, Cc03_g08120, Cc03_g08300, Cc03_g08380, Cc03_g09140, Cc03_g09870, Cc03_g09920, Cc03_g09930, Cc03_g09950, Cc03_g10120, Cc03_g10720, Cc03_g11000, Cc03_g11050, Cc03_g11180, Cc03_g11390,
Cc03_g11520, Cc03_g12200, Cc03_g12400, Cc03_g12540, Cc03_g12570, Cc03_g12640, Cc03_g12850, Cc03_g13080, Cc03_g13390, Cc03_g13750, Cc03_g14000, Cc03_g14130, Cc03_g14410, Cc03_g15570, Cc03_g15580, Cc03_g16200, Cc04_g00410, Cc04_g00480, Cc04_g00640, Cc04_g00710, Cc04_g00730, Cc04_g00940, Cc04_g01060, Cc04_g01460, Cc04_g01530,
Cc04_g02010, Cc04_g02310, Cc04_g02860, Cc04_g03090, Cc04_g03170, Cc04_g03630, Cc04_g04060, Cc04_g04220, Cc04_g04840, Cc04_g04890, Cc04_g05770, Cc04_g05820, Cc04_g06030, Cc04_g06280, Cc04_g06690, Cc04_g06710, Cc04_g06880, Cc04_g06930, Cc04_g07180, Cc04_g08480, Cc04_g08550, Cc04_g08630, Cc04_g08670, Cc04_g08840, Cc04_g09350,
Cc04_g09430, Cc04_g10180, Cc04_g10210, Cc04_g10330, Cc04_g10350, Cc04_g11610, Cc04_g11730, Cc04_g11910, Cc04_g12600, Cc04_g12680, Cc04_g12730, Cc04_g13500, Cc04_g13510, Cc04_g13560, Cc04_g13770, Cc04_g13930, Cc04_g14330, Cc04_g15000, Cc04_g15200, Cc04_g15910, Cc04_g15920, Cc04_g15930, Cc04_g16670, Cc04_g16870, Cc05_g00730,
Cc05_g00880, Cc05_g01110, Cc05_g01120, Cc05_g01140, Cc05_g01560, Cc05_g01820, Cc05_g01980, Cc05_g02020, Cc05_g02050, Cc05_g03360, Cc05_g04510, Cc05_g04560, Cc05_g04600, Cc05_g04790, Cc05_g06000, Cc05_g06640, Cc05_g07570, Cc05_g07590, Cc05_g07630, Cc05_g07650, Cc05_g07860, Cc05_g08390, Cc05_g09580, Cc05_g09930, Cc05_g10200,
Cc05_g10330, Cc05_g10660, Cc05_g11360, Cc05_g11380, Cc05_g11390, Cc05_g11520, Cc05_g12490, Cc05_g13030, Cc05_g13220, Cc05_g13310, Cc05_g13640, Cc05_g13710, Cc05_g13760, Cc05_g14200, Cc05_g14830, Cc05_g15430, Cc05_g15580, Cc05_g15660, Cc05_g15820, Cc05_g15930, Cc05_g16140, Cc05_g16150, Cc05_g16290, Cc05_g16410, Cc05_g16420,
Cc05_g16430, Cc06_g00170, Cc06_g00230, Cc06_g00270, Cc06_g01130, Cc06_g01570, Cc06_g01800, Cc06_g02160, Cc06_g02260, Cc06_g02670, Cc06_g02860, Cc06_g02890, Cc06_g03010, Cc06_g03180, Cc06_g03190, Cc06_g03420, Cc06_g03430, Cc06_g03440, Cc06_g03730, Cc06_g03860, Cc06_g03910, Cc06_g04070, Cc06_g04390, Cc06_g04700, Cc06_g04910,
Cc06_g05330, Cc06_g05460, Cc06_g06130, Cc06_g06160, Cc06_g06480, Cc06_g06730, Cc06_g07060, Cc06_g07810, Cc06_g08220, Cc06_g08320, Cc06_g08870, Cc06_g09070, Cc06_g09080, Cc06_g09230, Cc06_g09470, Cc06_g09480, Cc06_g09920, Cc06_g10440, Cc06_g10780, Cc06_g10830, Cc06_g11120, Cc06_g11160, Cc06_g11460, Cc06_g11550, Cc06_g11560,
Cc06_g11570, Cc06_g11810, Cc06_g12400, Cc06_g12410, Cc06_g12800, Cc06_g13060, Cc06_g13200, Cc06_g13570, Cc06_g13990, Cc06_g14670, Cc06_g15070, Cc06_g15120, Cc06_g15160, Cc06_g15500, Cc06_g15680, Cc06_g16620, Cc06_g16640, Cc06_g16890, Cc06_g17290, Cc06_g17370, Cc06_g17460, Cc06_g17750, Cc06_g18400, Cc06_g18850, Cc06_g19160,
Cc06_g19430, Cc06_g19680, Cc06_g20470, Cc06_g21090, Cc06_g21470, Cc06_g21620, Cc06_g21690, Cc06_g22220, Cc06_g22370, Cc06_g22730, Cc06_g23340, Cc07_g00030, Cc07_g00130, Cc07_g00470, Cc07_g00870, Cc07_g01130, Cc07_g01300, Cc07_g01420, Cc07_g01430, Cc07_g01610, Cc07_g01640, Cc07_g02110, Cc07_g02210, Cc07_g02340, Cc07_g02440,
Cc07_g02450, Cc07_g02750, Cc07_g02970, Cc07_g03000, Cc07_g03740, Cc07_g03960, Cc07_g04270, Cc07_g04310, Cc07_g04400, Cc07_g04420, Cc07_g05190, Cc07_g05280, Cc07_g05670, Cc07_g05830, Cc07_g05880, Cc07_g06300, Cc07_g06610, Cc07_g07050, Cc07_g07590, Cc07_g07600, Cc07_g07670, Cc07_g07970, Cc07_g08220, Cc07_g08280, Cc07_g08410,
Cc07_g08450, Cc07_g08620, Cc07_g08770, Cc07_g09330, Cc07_g10630, Cc07_g10690, Cc07_g10720, Cc07_g10830, Cc07_g10980, Cc07_g11040, Cc07_g11220, Cc07_g11580, Cc07_g11690, Cc07_g11780, Cc07_g12370, Cc07_g12400, Cc07_g12860, Cc07_g12900, Cc07_g12950, Cc07_g13140, Cc07_g13180, Cc07_g13980, Cc07_g14050, Cc07_g14520, Cc07_g14630,
Cc07_g15080, Cc07_g15140, Cc07_g15220, Cc07_g15880, Cc07_g15980, Cc07_g16030, Cc07_g16730, Cc07_g16770, Cc07_g16870, Cc07_g17450, Cc07_g18440, Cc07_g18520, Cc07_g19240, Cc07_g19550, Cc07_g19590, Cc07_g19680, Cc07_g19920, Cc07_g20190, Cc07_g20270, Cc07_g20300, Cc07_g20900, Cc07_g21250, Cc08_g00100, Cc08_g00440, Cc08_g01520,
Cc08_g02480, Cc08_g03220, Cc08_g03230, Cc08_g03240, Cc08_g03820, Cc08_g04080, Cc08_g04620, Cc08_g05930, Cc08_g06510, Cc08_g06970, Cc08_g07230, Cc08_g07260, Cc08_g07650, Cc08_g07770, Cc08_g09560, Cc08_g09600, Cc08_g09950, Cc08_g10330, Cc08_g10850, Cc08_g10910, Cc08_g11340, Cc08_g11430, Cc08_g11900, Cc08_g12200, Cc08_g12640,
Cc08_g13030, Cc08_g13040, Cc08_g13150, Cc08_g13470, Cc08_g14160, Cc08_g14490, Cc08_g14590, Cc08_g14690, Cc08_g15260, Cc08_g15830, Cc08_g16410, Cc08_g16440, Cc08_g16520, Cc08_g16930, Cc08_g16970, Cc09_g00040, Cc09_g00390, Cc09_g00580, Cc09_g00830, Cc09_g02100, Cc09_g02320, Cc09_g02410, Cc09_g02880, Cc09_g03810, Cc09_g04180,
Cc09_g04340, Cc09_g04600, Cc09_g04680, Cc09_g06050, Cc09_g06070, Cc09_g06080, Cc09_g07280, Cc09_g07990, Cc09_g08060, Cc09_g08250, Cc09_g08690, Cc09_g08780, Cc09_g09060, Cc09_g10390, Cc09_g10400, Cc09_g10600, Cc09_g10670, Cc09_g10910, Cc10_g00020, Cc10_g00190, Cc10_g00390, Cc10_g00510, Cc10_g00620, Cc10_g00810, Cc10_g00860,
Cc10_g01000, Cc10_g01210, Cc10_g01390, Cc10_g01540, Cc10_g01560, Cc10_g02060, Cc10_g02200, Cc10_g02280, Cc10_g02440, Cc10_g02450, Cc10_g02670, Cc10_g02840, Cc10_g03260, Cc10_g03630, Cc10_g03640, Cc10_g03810, Cc10_g03940, Cc10_g04210, Cc10_g04250, Cc10_g04520, Cc10_g06310, Cc10_g06440, Cc10_g06670, Cc10_g06700, Cc10_g07080,
Cc10_g07100, Cc10_g07340, Cc10_g07950, Cc10_g08440, Cc10_g08610, Cc10_g08650, Cc10_g08780, Cc10_g09250, Cc10_g09810, Cc10_g09940, Cc10_g09990, Cc10_g10430, Cc10_g11980, Cc10_g12200, Cc10_g12660, Cc10_g12790, Cc10_g12880, Cc10_g13540, Cc10_g14020, Cc10_g14220, Cc10_g14660, Cc10_g14880, Cc10_g15890, Cc10_g16190, Cc11_g00070,
Cc11_g00130, Cc11_g00270, Cc11_g00590, Cc11_g00670, Cc11_g00680, Cc11_g01160, Cc11_g01300, Cc11_g01450, Cc11_g01670, Cc11_g01900, Cc11_g02710, Cc11_g02720, Cc11_g03040, Cc11_g03120, Cc11_g03150, Cc11_g03230, Cc11_g03280, Cc11_g03310, Cc11_g03750, Cc11_g03760, Cc11_g03960, Cc11_g03980, Cc11_g04340, Cc11_g04490, Cc11_g04570,
Cc11_g04650, Cc11_g04770, Cc11_g05350, Cc11_g05860, Cc11_g06090, Cc11_g07070, Cc11_g07090, Cc11_g07170, Cc11_g07280, Cc11_g07570, Cc11_g07930, Cc11_g08290, Cc11_g08310, Cc11_g09100, Cc11_g09170, Cc11_g09950, Cc11_g10620, Cc11_g10790, Cc11_g10800, Cc11_g11310, Cc11_g12540, Cc11_g12680, Cc11_g12750, Cc11_g13470, Cc11_g13620,
Cc11_g14000, Cc11_g14640, Cc11_g14840, Cc11_g14910, Cc11_g14970, Cc11_g15160, Cc11_g15610, Cc11_g15630, Cc11_g15880, Cc11_g16130, Cc11_g16140, Cc11_g16690, Cc11_g16840, Cc11_g17350, Cc11_g17360
